Spermidine biosynthesis in Epibacterium ulvae

Class: Amine and polyamine biosynthesis. Proteins placed by automatic annotation (unreviewed entries).

Sub-pathway: spermidine from putrescine
Step 1 of 1: spermidine synthase (EC 2.5.1.16). Genes: speE (SAMN04488118_103259, A0A1G5Q9X8)
  S-adenosyl 3-(methylsulfanyl)propylamine + putrescine = S-methyl-5'-thioadenosine + spermidine + H(+) [RHEA:12721]
